Starch and sucrose metabolism - Athene cunicularia (burrowing owl)
KEGG pathway acun00500
Organism: Athene cunicularia (burrowing owl) (Eukaryotes > Animals > Birds > Strigiformes)
Projected from a reference pathway through KEGG orthologs, so not all of it need apply to this organism.
Class: Metabolism > Carbohydrate metabolism

Glycogen biosynthesis, glucose-1P => glycogen/starch (module M00854, complete in this genome)
Step 1: D-Glucose 1-phosphate => UDP-glucose. UTP + D-Glucose 1-phosphate <=> Diphosphate + UDP-glucose (R00289, EC 2.7.7.9). Catalysed by UTP--glucose-1-phosphate uridylyltransferase: UGP2 (113477730).
Step 2: UDP-glucose => Amylose. UDP-glucose + Amylose <=> UDP + Amylose (R00292, EC 2.4.1.11). Catalysed by glycogen synthase: GYS2 (113489242); glycogenin: GYG2 (113480689), GYG1 (113483505).
Step 3: From the substrate of step 1: D-Glucose 1-phosphate => ADP-glucose. Reaction R00948. No gene is listed for this step.
Step 4: ADP-glucose => Amylose. Reaction R02421. No gene is listed for this step.
Step 5: Amylose <=> Starch (R02110, EC 2.4.1.18). Catalysed by 1,4-alpha-glucan branching enzyme: GBE1 (113477369).

Glycogen degradation, glycogen => glucose-6P (module M00855, complete in this genome)
Step 1: Starch => D-Glucose 1-phosphate. Starch + Orthophosphate <=> Amylose + D-Glucose 1-phosphate (R02111, EC 2.4.1.1). Catalysed by glycogen phosphorylase: PYGL (113480391), PYGB (113478816); glycogen debranching enzyme: AGL (113482581).
Step 2: D-Glucose 1-phosphate <=> D-Glucose 6-phosphate (R08639, EC 5.4.2.2). Catalysed by phosphoglucomutase: PGM1 (113482757).

Further reactions
D-Glucose => D-Glucose 6-phosphate. ATP + D-Glucose <=> ADP + D-Glucose 6-phosphate (R00299, EC 2.7.1.1). Catalysed by hexokinase: 113488065, 113481931, 113481846, HK3 (113485282).
D-Glucose 6-phosphate => D-Glucose. D-Glucose 6-phosphate + H2O <=> D-Glucose + Orthophosphate (R00303, EC 3.1.3.9). Catalysed by glucose-6-phosphatase: G6PC1 (113489216), G6PC3 (113490602), G6PC2 (113482235).
D-Glucose 6-phosphate <=> D-Fructose 6-phosphate (R00771, EC 5.3.1.9). Catalysed by glucose-6-phosphate isomerase: GPI (113484528).
D-Glucose 1-phosphate => alpha-D-Glucose 1,6-bisphosphate. 3-Phospho-D-glyceroyl phosphate + D-Glucose 1-phosphate <=> 3-Phospho-D-glycerate + alpha-D-Glucose 1,6-bisphosphate (R01660, EC 2.7.1.106). Catalysed by glucose-1,6-bisphosphate synthase: PGM2L1 (113477896).
Starch => D-Glucose. Starch + H2O <=> D-Glucose + Starch (R01790, EC 3.2.1.3). Catalysed by maltase-glucoamylase: SI (113483417).
Starch <=> Dextrin + Maltose (R02112, EC 3.2.1.1). Catalysed by alpha-amylase: 113482988.
Maltose => D-Glucose. Maltose + H2O <=> 2 D-Glucose (R00028, EC 3.2.1.20). Catalysed by alpha-glucosidase: 113491238; maltase-glucoamylase: SI; lysosomal alpha-glucosidase: 113485633; neutral alpha-glucosidase C: GANC (113480541).
Dextrin => D-Glucose. Dextrin + H2O <=> D-Glucose + Dextrin (R01791, EC 3.2.1.3). Catalysed by maltase-glucoamylase: SI.
Maltodextrin => Maltose. Maltodextrin + H2O <=> Maltose (R11262, EC 3.2.1.1). Catalysed by alpha-amylase: 113482988.
UDP-glucose => D-Glucose 1-phosphate. UDP-glucose + H2O <=> UMP + D-Glucose 1-phosphate (R00287, EC 3.6.1.9). Catalysed by ectonucleotide pyrophosphatase/phosphodiesterase family member 1/3: ENPP1 (113477855), ENPP3 (113477616).
Sucrose => D-Glucose + D-Fructose. Sucrose + H2O <=> D-Fructose + D-Glucose (R00801, EC 3.2.1.20). Catalysed by alpha-glucosidase: 113491238; maltase-glucoamylase: SI; lysosomal alpha-glucosidase: 113485633; neutral alpha-glucosidase C: GANC.
D-Fructose => D-Fructose 6-phosphate. ATP + D-Fructose <=> ADP + D-Fructose 6-phosphate (R00760, EC 2.7.1.1). Catalysed by hexokinase: 113488065, 113481931, 113481846, HK3.

Other genes on the map
PGM2 (113479201): phosphoglucomutase-2 [K15779; EC 5.4.2.2, 5.4.2.7]

Compounds on the reference map, across all species
UDP-glucose; D-Glucose; D-Fructose 6-phosphate; Sucrose; D-Glucose 6-phosphate; D-Fructose; D-Glucose 1-phosphate; Cellobiose; Maltose; Isomaltose; Starch; Dextran; GDP-glucose; ADP-glucose; CDP-glucose; beta-D-Glucose 1-phosphate; alpha,alpha'-Trehalose 6-phosphate; Amylose; Dextrin; Cellulose; beta-D-Glucoside; 1,3-beta-D-Glucan; Cyclomaltodextrin; alpha,alpha-Trehalose; alpha-D-Glucose 1,6-bisphosphate; Levanbiose; Cellodextrin; Maltodextrin; Sucrose 6'-phosphate; Maltose 6'-phosphate; (2,1-beta-D-Fructosyl)n; 6-Phospho-beta-D-glucosyl-(1,4)-D-glucose; 3-Ketosucrose; Levan; 1-alpha-D-[(1->4)-alpha-D-Glucosyl](n-1)-alpha-D-glucopyranoside; Sucrose 6-phosphate; alpha-Maltose 1-phosphate

Modules complete in this genome
Glycogen degradation, glycogen => glucose-6P (M00855)
Glycogen biosynthesis, glucose-1P => glycogen/starch (M00854)

Related pathways
Glycolysis / Gluconeogenesis; Amino sugar and nucleotide sugar metabolism
